One subsystem of EMBL GEMs Steroidobacter denitrificans DSM 18526, a genome-scale metabolic model of Steroidobacter denitrificans DSM 18526: 26 reactions and 18 genes.
The model file names no subsystems; reactions are grouped by the subsystem or pathway that their identifiers have in BiGG, VMH, KEGG or MetaCyc, so a group may be only a fragment of its pathway.

1. Murein D,D-endopeptidase (murein5px4p) (periplasm)
   H2O + Two disacharide linked murein units, pentapeptide crosslinked tetrapeptide (A2pm->D-ala) (middle of chain) → Two linked disacharide pentapeptide and tetrapeptide murein units (uncrosslinked, middle of chain)  (periplasm)
   Genes: WP_066917942.1 or WP_066923272.1

2. Murein D,D-endopeptidase (murein4px4px4p) (periplasm)
   H2O + Three disacharide linked murein units (tetrapeptide crosslinked tetrapeptide (A2pm->D-ala) & tetrapeptide corsslinked tetrapeptide (A2pm->D-ala)) (middle of chain) → Three disacharide linked murein units (tetrapeptide crosslinked tetrapeptide (A2pm->D-ala), one uncrosslinked tetrapaptide) (middle of chain)  (periplasm)
   Genes: WP_066917942.1 or WP_066923272.1

3. Murein lytic transglycosylase (murein4px4p4p) (periplasm)
   Three disacharide linked murein units (tetrapeptide crosslinked tetrapeptide (A2pm->D-ala), one uncrosslinked tetrapaptide) (middle of chain) → N-Acetyl-D-glucosamine(anhydrous)N-Acetylmuramyl-tetrapeptide + Two disacharide linked murein units, tetrapeptide corsslinked tetrapeptide (A2pm->D-ala) (middle of chain)  (periplasm)
   Genes: WP_066919112.1 or WP_083536320.1 or WP_083536433.1 or WP_083536508.1 or WP_083536748.1

4. N-Acetyl-D-glucosamine(anhydrous)N-Acetylmuramyl-tetrapeptide amidase (periplasm)
   N-Acetyl-D-glucosamine(anhydrous)N-Acetylmuramyl-tetrapeptide + H2O → L-alanine-D-glutamate-meso-2,6-diaminoheptanedioate-D-alanine + N-Acetyl-D-glucosamine(anhydrous)N-Acetylmuramic acid  (periplasm)
   Genes: WP_083536443.1

5. Tetrapeptide (LalaDgluMdapDala) transport via ABC system (periplasm)
   ATP [cytosol] + H2O [cytosol] + L-alanine-D-glutamate-meso-2,6-diaminoheptanedioate-D-alanine [periplasm] → L-alanine-D-glutamate-meso-2,6-diaminoheptanedioate-D-alanine [cytosol] + ADP [cytosol] + H+ [cytosol] + Phosphate [cytosol]

6. UDP-N-acetylmuramate:L-alanyl-gamma-D-glutamyl-meso-diaminopimelate-D-alanine ligase
   L-alanine-D-glutamate-meso-2,6-diaminoheptanedioate-D-alanine + ATP + UDP-N-acetylmuramate → ADP + H+ + Phosphate + UDP-N-acetylmuramoyl-L-alanyl-D-gamma-glutamyl-meso-2,6-diaminopimelate-D-alanine  (cytosol)
   Genes: WP_066918591.1

7. UDP-N-acetylmuramoyl-L-alanyl-D-gamma-glutamyl-meso-2,6-diaminopimelate-D-alanine L,D-carboxypeptidase
   H2O + UDP-N-acetylmuramoyl-L-alanyl-D-gamma-glutamyl-meso-2,6-diaminopimelate-D-alanine → D-Alanine + UDP-N-acetylmuramoyl-L-alanyl-D-gamma-glutamyl-meso-2,6-diaminopimelate  (cytosol)

8. GlcNAc-anhMurNAc transport in via proton symport (periplasm)
   N-Acetyl-D-glucosamine(anhydrous)N-Acetylmuramic acid [periplasm] + H+ [periplasm] → N-Acetyl-D-glucosamine(anhydrous)N-Acetylmuramic acid [cytosol] + H+ [cytosol]
   Genes: WP_083537288.1

9. N-Acetyl-D-glucosamine(anhydrous)N-Acetylmuramyl beta -1,4-N-acetylglucosaminidase
   N-Acetyl-D-glucosamine(anhydrous)N-Acetylmuramic acid + H2O → N-Acetyl-D-glucosamine + 1,6-anhydrous-N-Acetylmuramate  (cytosol)
   Genes: WP_066920635.1

10. N-acetylglucosamine kinase, EC 2.7.1.59
   N-Acetyl-D-glucosamine + ATP → N-Acetyl-D-glucosamine 6-phosphate + ADP + H+  (cytosol)

11. 1,6-anhydrous-N-Acetylmuramate kinase
   1,6-anhydrous-N-Acetylmuramate + ATP + H2O → N-acetylmuramate 6-phosphate + ADP + H+  (cytosol)

12. GlcNAc-anhMurNAc tetrapeptide transport in via proton symport (periplasm)
   N-Acetyl-D-glucosamine(anhydrous)N-Acetylmuramyl-tetrapeptide [periplasm] + H+ [periplasm] → N-Acetyl-D-glucosamine(anhydrous)N-Acetylmuramyl-tetrapeptide [cytosol] + H+ [cytosol]
   Genes: WP_083537288.1

13. N-Acetyl-D-glucosamine(anhydrous)N-Acetylmuramyl-tetrapeptide amidase
   N-Acetyl-D-glucosamine(anhydrous)N-Acetylmuramyl-tetrapeptide + H2O → L-alanine-D-glutamate-meso-2,6-diaminoheptanedioate-D-alanine + N-Acetyl-D-glucosamine(anhydrous)N-Acetylmuramic acid  (cytosol)
   Genes: WP_066922656.1

14. N-Acetyl-D-glucosamine(anhydrous)N-Acetylmuramyl-tetrapeptide beta -1,4-N-acetylglucosaminidase
   N-Acetyl-D-glucosamine(anhydrous)N-Acetylmuramyl-tetrapeptide + H2O → N-Acetyl-D-glucosamine + 1,6-anhydrous-N-Acetylmuramyl-tetrapeptide  (cytosol)
   Genes: WP_066920635.1

15. Anhydrous-N-Acetylmuramyl-tetrapeptide amidase
   1,6-anhydrous-N-Acetylmuramyl-tetrapeptide + H2O → L-alanine-D-glutamate-meso-2,6-diaminoheptanedioate-D-alanine + 1,6-anhydrous-N-Acetylmuramate  (cytosol)
   Genes: WP_066922656.1

16. Murein D,D-endopeptidase (murein4px4p) (periplasm)
   H2O + Two disacharide linked murein units, tetrapeptide corsslinked tetrapeptide (A2pm->D-ala) (middle of chain) → Two linked disacharide tetrapeptide murein units (uncrosslinked, middle of chain)  (periplasm)
   Genes: WP_066917942.1 or WP_066923272.1

17. Murein lytic transglycosylase (murein4p4p) (periplasm)
   Two linked disacharide tetrapeptide murein units (uncrosslinked, middle of chain) → 2 N-Acetyl-D-glucosamine(anhydrous)N-Acetylmuramyl-tetrapeptide  (periplasm)
   Genes: WP_066919112.1 or WP_083536320.1 or WP_083536433.1 or WP_083536508.1 or WP_083536748.1

18. Murein L,D-endopeptidase (murein5px3p) (periplasm)
   H2O + Two disacharide linked murein units, pentapeptide corsslinked tripeptide (A2pm->A2pm) (middle of chain) → Two linked disacharide pentapeptide and tripeptide murein units (uncrosslinked, middle of chain)  (periplasm)
   Genes: WP_066918189.1 or WP_066919267.1 or WP_066921160.1 or WP_066922082.1 or WP_083536989.1 or WP_083537081.1

19. Murein lytic transglycosylase (murein4p3p) (periplasm)
   Two linked disacharide tetrapeptide and tripeptide murein units (uncrosslinked, middle of chain) → N-Acetyl-D-glucosamine(anhydrous)N-Acetylmuramyl-tripeptide + N-Acetyl-D-glucosamine(anhydrous)N-Acetylmuramyl-tetrapeptide  (periplasm)
   Genes: WP_066919112.1 or WP_083536320.1 or WP_083536433.1 or WP_083536508.1 or WP_083536748.1

20. N-Acetyl-D-glucosamine(anhydrous)N-Acetylmuramyl-tripeptide amidase (periplasm)
   N-Acetyl-D-glucosamine(anhydrous)N-Acetylmuramyl-tripeptide + H2O → L-alanine-D-glutamate-meso-2,6-diaminoheptanedioate + N-Acetyl-D-glucosamine(anhydrous)N-Acetylmuramic acid  (periplasm)
   Genes: WP_083536443.1

21. GlcNAc-anhMurNAc tripeptide transport in via proton symport (periplasm)
   N-Acetyl-D-glucosamine(anhydrous)N-Acetylmuramyl-tripeptide [periplasm] + H+ [periplasm] → N-Acetyl-D-glucosamine(anhydrous)N-Acetylmuramyl-tripeptide [cytosol] + H+ [cytosol]
   Genes: WP_083537288.1

22. N-Acetyl-D-glucosamine(anhydrous)N-Acetylmuramyl-tripeptide amidase
   N-Acetyl-D-glucosamine(anhydrous)N-Acetylmuramyl-tripeptide + H2O → L-alanine-D-glutamate-meso-2,6-diaminoheptanedioate + N-Acetyl-D-glucosamine(anhydrous)N-Acetylmuramic acid  (cytosol)
   Genes: WP_066922656.1

23. UDP-N-acetylmuramate:L-alanyl-gamma-D-glutamyl-meso-diaminopimelate ligase
   L-alanine-D-glutamate-meso-2,6-diaminoheptanedioate + ATP + UDP-N-acetylmuramate → ADP + H+ + Phosphate + UDP-N-acetylmuramoyl-L-alanyl-D-gamma-glutamyl-meso-2,6-diaminopimelate  (cytosol)
   Genes: WP_066918591.1

24. N-Acetyl-D-glucosamine(anhydrous)N-Acetylmuramyl-tripeptide beta -1,4-N-acetylglucosaminidase
   N-Acetyl-D-glucosamine(anhydrous)N-Acetylmuramyl-tripeptide + H2O → N-Acetyl-D-glucosamine + 1,6-anhydrous-N-Acetylmuramyl-tripeptide  (cytosol)
   Genes: WP_066920635.1

25. Anhydrous-N-Acetylmuramyl-tripeptide amidase
   1,6-anhydrous-N-Acetylmuramyl-tripeptide + H2O → L-alanine-D-glutamate-meso-2,6-diaminoheptanedioate + 1,6-anhydrous-N-Acetylmuramate  (cytosol)
   Genes: WP_066922656.1

26. Murein lytic transglycosylase (murein3p3p) (periplasm)
   Two linked disacharide tripeptide murein units (uncrosslinked, middle of chain) → 2 N-Acetyl-D-glucosamine(anhydrous)N-Acetylmuramyl-tripeptide  (periplasm)
   Genes: WP_066919112.1 or WP_083536320.1 or WP_083536433.1 or WP_083536508.1 or WP_083536748.1

Subsystem: Murein Recycling